Methylglyoxal Metabolism in Halioglobus pacificus RR3 57
Subsystem of EMBL GEMs Halioglobus pacificus RR3 57, a genome-scale metabolic model of Halioglobus pacificus RR3 57. It holds 5 reactions and 6 genes.
The model file names no subsystems; reactions are grouped by the subsystem or pathway that their identifiers have in BiGG, VMH, KEGG or MetaCyc, so a group may be only a fragment of its pathway.

reaction | equation | compartment | EC | gene rule | PMID
Lacaldehyde reductase (R-propane-1,2-diol forming) | H+ + D-Lactaldehyde + NADH <=> (R)-Propane-1,2-diol + NAD+ | cytosol | 1.1.1.77 | WP_075999303.1 | -
Methylglyoxal synthase | Dihydroxyacetone phosphate => Methylglyoxal + Phosphate | cytosol | 4.2.3.3 | none (spontaneous) | -
Aldose reductase (methylglyoxal) | H+ + Methylglyoxal + NADPH => Acetol + NADP+ | cytosol | 1.1.1.- | WP_075999478.1 or WP_076000120.1 | -
Lactoylglutathione lyase | Reduced glutathione + Methylglyoxal => (R)-S-Lactoylglutathione | cytosol | 4.4.1.5 | WP_075999838.1 | -
Hydroxyacylglutathione hydrolase | H2O + (R)-S-Lactoylglutathione => Reduced glutathione + H+ + D-Lactate | cytosol | 3.1.2.6 | WP_076000156.1 or WP_076001307.1 | -